Peptidoglycan biosynthesis in Vibrio gazogenes DSM 21264 = NBRC 103151

Class: Cell wall biogenesis. Proteins placed by automatic annotation (unreviewed entries).

Member: D-alanine--D-alanine ligase (EC 6.3.2.4). Genes: ddl (SAMN02745781_02452, A0A1M5C6N6)
  2 D-alanine + ATP = D-alanyl-D-alanine + ADP + phosphate + H(+) [RHEA:11224]
Member: UDP-N-acetylmuramate dehydrogenase (EC 1.3.1.98). Genes: murB (SAMN02745781_03599, A0A1M5FV38)
  UDP-N-acetyl-alpha-D-muramate + NADP(+) = UDP-N-acetyl-3-O-(1-carboxyvinyl)-alpha-D-glucosamine + NADPH + H(+) [RHEA:12248]
Member: glutamate racemase (EC 5.1.1.3). Genes: murI (SAMN02745781_04096, A0A1M5HGB0)
  L-glutamate = D-glutamate [RHEA:12813]
Member: UDP-N-acetylmuramoyl-L-alanine--D-glutamate ligase (EC 6.3.2.9). Genes: murD (SAMN02745781_00871, A0A1M4WQW9)
  UDP-N-acetyl-alpha-D-muramoyl-L-alanine + D-glutamate + ATP = UDP-N-acetyl-alpha-D-muramoyl-L-alanyl-D-glutamate + ADP + phosphate + H(+) [RHEA:16429]
Member: UDP-N-acetylglucosamine 1-carboxyvinyltransferase (EC 2.5.1.7). Genes: murA (SAMN02745781_02106, A0A1M5B601)
  phosphoenolpyruvate + UDP-N-acetyl-alpha-D-glucosamine = UDP-N-acetyl-3-O-(1-carboxyvinyl)-alpha-D-glucosamine + phosphate [RHEA:18681]
Member: UDP-N-acetylmuramate--L-alanine ligase (EC 6.3.2.8). Genes: murC (SAMN02745781_00874, A0A1M4WR80)
  UDP-N-acetyl-alpha-D-muramate + L-alanine + ATP = UDP-N-acetyl-alpha-D-muramoyl-L-alanine + ADP + phosphate + H(+) [RHEA:23372]
Member: UDP-N-acetylmuramoyl-L-alanyl-D-glutamate--2,6-diaminopimelate ligase (EC 6.3.2.13). Genes: murE (SAMN02745781_00868, A0A1M4WQF8)
  UDP-N-acetyl-alpha-D-muramoyl-L-alanyl-D-glutamate + meso-2,6-diaminopimelate + ATP = UDP-N-acetyl-alpha-D-muramoyl-L-alanyl-gamma-D-glutamyl-meso-2,6-diaminopimelate + ADP + phosphate + H(+) [RHEA:23676]
Member: peptidoglycan glycosyltransferase (EC 2.4.99.28). Genes: ftsW (SAMN02745781_00872, A0A1M4WRQ2), SAMN02745781_02230 (A0A1M5BFN7), SAMN02745781_02555 (A0A1M5CHG9), mrdB (SAMN02745781_02883, A0A1M5DHY2), SAMN02745781_03260 (A0A1M5EUT5)
  [GlcNAc-(1->4)-Mur2Ac(oyl-L-Ala-gamma-D-Glu-L-Lys-D-Ala-D-Ala)](n)-di-trans,octa-cis-undecaprenyl diphosphate + beta-D-GlcNAc-(1->4)-Mur2Ac(oyl-L-Ala-gamma-D-Glu-L-Lys-D-Ala-D-Ala)-di-trans,octa-cis-undecaprenyl diphosphate = [GlcNAc-(1->4)-Mur2Ac(oyl-L-Ala-gamma-D-Glu-L-Lys-D-Ala-D-Ala)](n+1)-di-trans,octa-cis-undecaprenyl diphosphate + di-trans,octa-cis-undecaprenyl diphosphate + H(+) [RHEA:23708]
Member: UDP-N-acetylmuramoyl-tripeptide--D-alanyl-D-alanine ligase (EC 6.3.2.10). Genes: murF (SAMN02745781_00869, A0A1M4WRF9)
  D-alanyl-D-alanine + UDP-N-acetyl-alpha-D-muramoyl-L-alanyl-gamma-D-glutamyl-meso-2,6-diaminopimelate + ATP = UDP-N-acetyl-alpha-D-muramoyl-L-alanyl-gamma-D-glutamyl-meso-2,6-diaminopimeloyl-D-alanyl-D-alanine + ADP + phosphate + H(+) [RHEA:28374]
Member: phospho-N-acetylmuramoyl-pentapeptide-transferase (EC 2.7.8.13). Genes: mraY (SAMN02745781_00870, A0A1M4WRB5)
  UDP-N-acetyl-alpha-D-muramoyl-L-alanyl-gamma-D-glutamyl-meso-2,6-diaminopimeloyl-D-alanyl-D-alanine + di-trans,octa-cis-undecaprenyl phosphate = di-trans,octa-cis-undecaprenyl diphospho-N-acetyl-alpha-D-muramoyl-L-alanyl-D-glutamyl-meso-2,6-diaminopimeloyl-D-alanyl-D-alanine + UMP [RHEA:28386]
Member: undecaprenyldiphospho-muramoylpentapeptide beta-N-acetylglucosaminyltransferase (EC 2.4.1.227). Genes: murG (SAMN02745781_00873, A0A1M4WR44)
  di-trans,octa-cis-undecaprenyl diphospho-N-acetyl-alpha-D-muramoyl-L-alanyl-D-glutamyl-meso-2,6-diaminopimeloyl-D-alanyl-D-alanine + UDP-N-acetyl-alpha-D-glucosamine = di-trans,octa-cis-undecaprenyl diphospho-[N-acetyl-alpha-D-glucosaminyl-(1->4)]-N-acetyl-alpha-D-muramoyl-L-alanyl-D-glutamyl-meso-2,6-diaminopimeloyl-D-alanyl-D-alanine + UDP + H(+) [RHEA:31227]
Other members. Genes: SAMN02745781_00188 (A0A1M4SYD9), SAMN02745781_00244 (A0A1M4T643), ftsI (SAMN02745781_00867, A0A1M4WQQ6), SAMN02745781_02881 (A0A1M5DHN3), mrdA (SAMN02745781_02884, A0A1M5DIR1), murJ (SAMN02745781_03062, A0A1M5E5Q8)
